Protein lipoylation via endogenous pathway in Penicillium vulpinum

Class: Protein modification. Proteins placed by automatic annotation (unreviewed entries).

Sub-pathway: protein N(6)-(lipoyl)lysine from octanoyl-[acyl-carrier-protein]
Step 1 of 2: lipoyl(octanoyl) transferase (EC 2.3.1.181). Genes: PENVUL_c007G00454 (A0A1V6S595)
  octanoyl-[ACP] + L-lysyl-[protein] = N(6)-octanoyl-L-lysyl-[protein] + holo-[ACP] + H(+) [RHEA:17665]
Step 2 of 2: lipoyl synthase (EC 2.8.1.8). Genes: PENVUL_c007G08987 (A0A1V6S577)
  [[Fe-S] cluster scaffold protein carrying a second [4Fe-4S](2+) cluster] + N(6)-octanoyl-L-lysyl-[protein] + 2 oxidized [2Fe-2S]-[ferredoxin] + 2 S-adenosyl-L-methionine + 4 H(+) = [[Fe-S] cluster scaffold protein] + N(6)-[(R)-dihydrolipoyl]-L-lysyl-[protein] + 4 Fe(3+) + 2 hydrogen sulfide + 2 5'-deoxyadenosine + 2 L-methionine + 2 reduced [2Fe-2S]-[ferredoxin] [RHEA:16585]
